Protein glycosylation in Monodelphis domestica

Class: Protein modification. Proteins placed by automatic annotation (unreviewed entries).

Member: alpha-1,3-mannosyl-glycoprotein 2-beta-N-acetylglucosaminyltransferase (EC 2.4.1.101). Genes: MGAT1 (F7EGJ8)
  N(4)-(alpha-D-Man-(1->3)-[alpha-D-Man-(1->3)-[alpha-D-Man-(1->6)]-alpha-D-Man-(1->6)]-beta-D-Man-(1->4)-beta-D-GlcNAc-(1->4)-beta-D-GlcNAc)-L-asparaginyl-[protein] (N-glucan mannose isomer 5A1,2) + UDP-N-acetyl-alpha-D-glucosamine = N(4)-{beta-D-GlcNAc-(1->2)-alpha-D-Man-(1->3)-[alpha-D-Man-(1->3)-[alpha-D-Man-(1->6)]-alpha-D-Man-(1->6)]-beta-D-Man-(1->4)-beta-D-GlcNAc-(1->4)-beta-D-GlcNAc}-L-asparaginyl-[protein] + UDP + H(+) [RHEA:11456]
Member: alpha-1,6-mannosyl-glycoprotein 2-beta-N-acetylglucosaminyltransferase (EC 2.4.1.143). Genes: ENSMODG00000011389.3 (F6SNS1)
  an N(4)-{beta-D-GlcNAc-(1->2)-alpha-D-Man-(1->3)-[alpha-D-Man-(1->6)]-beta-D-Man-(1->4)-beta-D-GlcNAc-(1->4)-beta-D-GlcNAc}-L-asparaginyl-[protein] + UDP-N-acetyl-alpha-D-glucosamine = N(4)-{beta-D-GlcNAc-(1->2)-alpha-D-Man-(1->3)-[beta-D-GlcNAc-(1->2)-alpha-D-Man-(1->6)]-beta-D-Man-(1->4)-beta-D-GlcNAc-(1->4)-beta-D-GlcNAc}-L-asparaginyl-[protein] + UDP + H(+) [RHEA:12941]
Member: glycoprotein 6-alpha-L-fucosyltransferase (EC 2.4.1.68). Genes: FUT8 (F6XAH5)
  N(4)-{beta-D-GlcNAc-(1->2)-alpha-D-Man-(1->3)-[beta-D-GlcNAc-(1->2)-alpha-D-Man-(1->6)]-beta-D-Man-(1->4)-beta-D-GlcNAc-(1->4)-beta-D-GlcNAc}-L-asparaginyl-[protein] + GDP-beta-L-fucose = an N(4)-{beta-D-GlcNAc-(1->2)-alpha-D-Man-(1->3)-[beta-D-GlcNAc-(1->2)-alpha-D-Man-(1->6)]-beta-D-Man-(1->4)-beta-D-GlcNAc-(1->4)-[alpha-L-Fuc-(1->6)]-beta-D-GlcNAc}-L-asparaginyl-[protein] + GDP + H(+) [RHEA:12985]
Member: UDP-N-acetylglucosamine--dolichyl-phosphate N-acetylglucosaminephosphotransferase (EC 2.7.8.15). Genes: DPAGT1 (F7A9Z9)
  a di-trans,poly-cis-dolichyl phosphate + UDP-N-acetyl-alpha-D-glucosamine = an N-acetyl-alpha-D-glucosaminyl-diphospho-di-trans,poly-cis-dolichol + UMP [RHEA:13289]
Member: dolichyldiphosphatase (EC 3.6.1.43). Genes: DOLPP1 (F7FFJ7)
  a di-trans,poly-cis-dolichyl diphosphate + H2O = a di-trans,poly-cis-dolichyl phosphate + phosphate + H(+) [RHEA:14385]
Member: xylosylprotein 4-beta-galactosyltransferase (EC 2.4.1.133). Genes: B4GALT7 (F6TER0)
  3-O-(beta-D-xylosyl)-L-seryl-[protein] + UDP-alpha-D-galactose = 3-O-(beta-D-galactosyl-(1->4)-beta-D-xylosyl)-L-seryl-[protein] + UDP + H(+) [RHEA:15297]
Member: alpha-1,6-mannosyl-glycoprotein 6-beta-N-acetylglucosaminyltransferase (EC 2.4.1.155). Genes: MGAT5 (F6WM11), ENSMODG00000001601.4 (F7BAK8)
  N(4)-{beta-D-GlcNAc-(1->2)-[beta-D-GlcNAc-(1->4)]-alpha-D-Man-(1->3)-[beta-D-GlcNAc-(1->2)-alpha-D-Man-(1->6)]-beta-D-Man-(1->4)-beta-D-GlcNAc-(1->4)-beta-D-GlcNAc}-L-asparaginyl-[protein] + UDP-N-acetyl-alpha-D-glucosamine = N(4)-{beta-D-GlcNAc-(1->2)-[beta-D-GlcNAc-(1->4)]-alpha-D-Man-(1->3)-[beta-D-GlcNAc-(1->2)-[beta-D-GlcNAc-(1->6)]-alpha-D-Man-(1->6)]-beta-D-Man-(1->4)-beta-D-GlcNAc-(1->4)-beta-D-GlcNAc}-L-asparaginyl-[protein] + UDP + H(+) [RHEA:16921]
Member: dolichyl-phosphate-mannose--protein mannosyltransferase (EC 2.4.1.109). Genes: POMT2 (F7CGH7)
  a di-trans,poly-cis-dolichyl beta-D-mannosyl phosphate + L-seryl-[protein] = 3-O-(alpha-D-mannosyl)-L-seryl-[protein] + a di-trans,poly-cis-dolichyl phosphate + H(+) [RHEA:17377]
  a di-trans,poly-cis-dolichyl beta-D-mannosyl phosphate + L-threonyl-[protein] = 3-O-(alpha-D-mannosyl)-L-threonyl-[protein] + a di-trans,poly-cis-dolichyl phosphate + H(+) [RHEA:53396]
Member: N-acetyllactosamine synthase (EC 2.4.1.90). Genes: ENSMODG00000002949.3 (F6PK94), B4GALT4 (F7B788), B4GALT1 (F7C2S9)
  N-acetyl-D-glucosamine + UDP-alpha-D-galactose = beta-D-galactosyl-(1->4)-N-acetyl-D-glucosamine + UDP + H(+) [RHEA:17745]
Member: N-acetyllactosamine synthase (EC 2.4.1.90); neolactotriaosylceramide beta-1,4-galactosyltransferase (EC 2.4.1.275); beta-N-acetylglucosaminylglycopeptide beta-1,4-galactosyltransferase (EC 2.4.1.38). Genes: B4GALT3 (F6ZCN0)
  N-acetyl-D-glucosamine + UDP-alpha-D-galactose = beta-D-galactosyl-(1->4)-N-acetyl-D-glucosamine + UDP + H(+) [RHEA:17745]
  a beta-D-GlcNAc-(1->3)-beta-D-Gal-(1->4)-beta-D-Glc-(1<->1)-Cer(d18:1(4E)) + UDP-alpha-D-galactose = a neolactoside nLc4Cer(d18:1(4E)) + UDP + H(+) [RHEA:31499]
  an N-acetyl-beta-D-glucosaminyl derivative + UDP-alpha-D-galactose = a beta-D-galactosyl-(1->4)-N-acetyl-beta-D-glucosaminyl derivative + UDP + H(+) [RHEA:22932]
  a beta-D-glucosylceramide + UDP-alpha-D-galactose = a beta-D-galactosyl-(1->4)-beta-D-glucosyl-(1<->1)-ceramide + UDP + H(+) [RHEA:62552]
  a neolactoside IV(3)-beta-GlcNAc-nLc4Cer + UDP-alpha-D-galactose = a neolactoside nLc6Cer + UDP + H(+) [RHEA:62548]
Member: N-acetylglucosaminyl-proteoglycan 4-beta-glucuronosyltransferase (EC 2.4.1.225). Genes: EXT1 (F6VVP6)
  3-O-{alpha-D-GlcNAc-[(1->4)-beta-D-GlcA-(1->4)-alpha-D-GlcNAc](n)-(1->4)-beta-D-GlcA-(1->3)-beta-D-Gal-(1->3)-beta-D-Gal-(1->4)-beta-D-Xyl}-L-seryl-[protein] + UDP-alpha-D-glucuronate = 3-O-{[(1->4)-beta-D-GlcA-(1->4)-alpha-D-GlcNAc](n+1)-(1->4)-beta-D-GlcA-(1->3)-beta-D-Gal-(1->3)-beta-D-Gal-(1->4)-beta-D-Xyl}-L-seryl-[protein] + UDP + H(+) [RHEA:20908]
Member: dolichyl-phosphate beta-D-mannosyltransferase (EC 2.4.1.83). Genes: DPM1 (F6XRX5)
  a di-trans,poly-cis-dolichyl phosphate + GDP-alpha-D-mannose = a di-trans,poly-cis-dolichyl beta-D-mannosyl phosphate + GDP [RHEA:21184]
Member: dolichyl-diphosphooligosaccharide--protein glycotransferase (EC 2.4.99.18). Genes: ENSMODG00000004100.4 (F6VFF2)
  a di-trans,poly-cis-dolichyl diphosphooligosaccharide + L-asparaginyl-[protein] = N(4)-(oligosaccharide-(1->4)-N-acetyl-beta-D-glucosaminyl-(1->4)-N-acetyl-beta-D-glucosaminyl)-L-asparaginyl-[protein] + a di-trans,poly-cis-dolichyl diphosphate + H(+) [RHEA:22980]
Member: galactosylgalactosylxylosylprotein 3-beta-glucuronosyltransferase (EC 2.4.1.135). Genes: B3GAT3 (F6ZIQ5), B3GAT1 (F7DJX3), B3GAT2 (F7G261)
  3-O-(beta-D-galactosyl-(1->3)-beta-D-galactosyl-(1->4)-beta-D-xylosyl)-L-seryl-[protein] + UDP-alpha-D-glucuronate = 3-O-(beta-D-GlcA-(1->3)-beta-D-Gal-(1->3)-beta-D-Gal-(1->4)-beta-D-Xyl)-L-seryl-[protein] + UDP + H(+) [RHEA:24168]
Member: GDP-Man:Man1GlcNAc2-PP-dolichol alpha-1,3-mannosyltransferase (EC 2.4.1.132); GDP-Man:Man2GlcNAc2-PP-dolichol alpha-1,6-mannosyltransferase (EC 2.4.1.257). Genes: ALG2 (A0A5F8H4I2)
  a beta-D-Man-(1->4)-beta-D-GlcNAc-(1->4)-alpha-D-GlcNAc-diphospho-di-trans,poly-cis-dolichol + GDP-alpha-D-mannose = an alpha-D-Man-(1->3)-beta-D-Man-(1->4)-beta-D-GlcNAc-(1->4)-alpha-D-GlcNAc-diphospho-di-trans,poly-cis-dolichol + GDP + H(+) [RHEA:29515]
  an alpha-D-Man-(1->3)-beta-D-Man-(1->4)-beta-D-GlcNAc-(1->4)-alpha-D-GlcNAc-diphospho-di-trans,poly-cis-dolichol + GDP-alpha-D-mannose = an alpha-D-Man-(1->3)-[alpha-D-Man-(1->6)]-beta-D-Man-(1->4)-beta-D-GlcNAc-(1->4)-alpha-D-GlcNAc-diphospho-di-trans,poly-cis-dolichol + GDP + H(+) [RHEA:29519]
  a beta-D-Man-(1->4)-beta-D-GlcNAc-(1->4)-alpha-D-GlcNAc-diphospho-di-trans,poly-cis-dolichol + GDP-alpha-D-mannose = an alpha-D-Man-(1->6)-beta-D-Man-(1->4)-beta-D-GlcNAc-(1->4)-alpha-D-GlcNAc-diphospho-di-trans,poly-cis-dolichol + GDP + H(+) [RHEA:79023]
  an alpha-D-Man-(1->6)-beta-D-Man-(1->4)-beta-D-GlcNAc-(1->4)-alpha-D-GlcNAc-diphospho-di-trans,poly-cis-dolichol + GDP-alpha-D-mannose = an alpha-D-Man-(1->3)-[alpha-D-Man-(1->6)]-beta-D-Man-(1->4)-beta-D-GlcNAc-(1->4)-alpha-D-GlcNAc-diphospho-di-trans,poly-cis-dolichol + GDP + H(+) [RHEA:79027]
Member: GDP-Man:Man3GlcNAc2-PP-dolichol alpha-1,2-mannosyltransferase (EC 2.4.1.131). Genes: ALG11 (F7ESN0)
  an alpha-D-Man-(1->3)-[alpha-D-Man-(1->6)]-beta-D-Man-(1->4)-beta-D-GlcNAc-(1->4)-alpha-D-GlcNAc-diphospho-di-trans,poly-cis-dolichol + 2 GDP-alpha-D-mannose = an alpha-D-Man-(1->2)-alpha-D-Man-(1->2)-alpha-D-Man-(1->3)-[alpha-D-Man-(1->6)]-beta-D-Man-(1->4)-beta-D-GlcNAc-(1->4)-alpha-D-GlcNAc-diphospho-di-trans,poly-cis-dolichol + 2 GDP + 2 H(+) [RHEA:29523]
Member: dolichyl-P-Man:Man5GlcNAc2-PP-dolichol alpha-1,3-mannosyltransferase (EC 2.4.1.258). Genes: ENSMODG00000002302.3 (F6YE51)
  an alpha-D-Man-(1->2)-alpha-D-Man-(1->2)-alpha-D-Man-(1->3)-[alpha-D-Man-(1->6)]-beta-D-Man-(1->4)-beta-D-GlcNAc-(1->4)-alpha-D-GlcNAc-diphospho-di-trans,poly-cis-dolichol + a di-trans,poly-cis-dolichyl beta-D-mannosyl phosphate = an alpha-D-Man-(1->2)-alpha-D-Man-(1->2)-alpha-D-Man-(1->3)-[alpha-D-Man-(1->3)-alpha-D-Man-(1->6)]-beta-D-Man-(1->4)-beta-D-GlcNAc-(1->4)-alpha-D-GlcNAc-diphospho-di-trans,poly-cis-dolichol + a di-trans,poly-cis-dolichyl phosphate + H(+) [RHEA:29527]
Member: dolichyl-P-Man:Man7GlcNAc2-PP-dolichol alpha-1,6-mannosyltransferase (EC 2.4.1.260). Genes: ENSMODG00000050856.1 (A0A5F8GNP0)
  an alpha-D-Man-(1->2)-alpha-D-Man-(1->2)-alpha-D-Man-(1->3)-[alpha-D-Man-(1->2)-alpha-D-Man-(1->3)-alpha-D-Man-(1->6)]-beta-D-Man-(1->4)-beta-D-GlcNAc-(1->4)-alpha-D-GlcNAc-diphospho-di-trans,poly-cis-dolichol + a di-trans,poly-cis-dolichyl beta-D-mannosyl phosphate = an alpha-D-Man-(1->2)-alpha-D-Man-(1->2)-alpha-D-Man-(1->3)-[alpha-D-Man-(1->2)-alpha-D-Man-(1->3)-[alpha-D-Man-(1->6)]-alpha-D-Man-(1->6)]-beta-D-Man-(1->4)-beta-D-GlcNAc-(1->4)-alpha-D-GlcNAc-diphospho-di-trans,poly-cis-dolichol + a di-trans,poly-cis-dolichyl phosphate + H(+) [RHEA:29535]
Member: dolichyl-P-Glc:Man9GlcNAc2-PP-dolichol alpha-1,3-glucosyltransferase (EC 2.4.1.267). Genes: ENSMODG00000040872.1 (A0A5F8HI71)
  an alpha-D-Man-(1->2)-alpha-D-Man-(1->2)-alpha-D-Man-(1->3)-[alpha-D-Man-(1->2)-alpha-D-Man-(1->3)-[alpha-D-Man-(1->2)-alpha-D-Man-(1->6)]-alpha-D-Man-(1->6)]-beta-D-Man-(1->4)-beta-D-GlcNAc-(1->4)-alpha-D-GlcNAc-diphospho-di-trans,poly-cis-dolichol + a di-trans,poly-cis-dolichyl beta-D-glucosyl phosphate = an alpha-D-Glc-(1->3)-alpha-D-Man-(1->2)-alpha-D-Man-(1->2)-alpha-D-Man-(1->3)-[alpha-D-Man-(1->2)-alpha-D-Man-(1->3)-[alpha-D-Man-(1->2)-alpha-D-Man-(1->6)]-alpha-D-Man-(1->6)]-beta-D-Man-(1->4)-beta-D-GlcNAc-(1->4)-alpha-D-GlcNAc-diphospho-di-trans,poly-cis-dolichol + a di-trans,poly-cis-dolichyl phosphate + H(+) [RHEA:30635]
Member: glucosylceramide beta-1,4-galactosyltransferase (EC 2.4.1.274). Genes: B4GALT5 (F7ATF2), ENSMODG00000004254.3 (A0A5F8G6W5), B4GALT6 (A0A5F8GIY1)
  a beta-D-glucosyl-(1<->1')-N-acylsphing-4-enine + UDP-alpha-D-galactose = a beta-D-Gal-(1->4)-beta-D-Glc-(1<->1)-Cer(d18:1(4E)) + UDP + H(+) [RHEA:31495]
Member: protein O-mannose beta-1,4-N-acetylglucosaminyltransferase (EC 2.4.1.312). Genes: ENSMODG00000015250.5 (F6U3Z8)
  3-O-(alpha-D-mannosyl)-L-threonyl-[protein] + UDP-N-acetyl-alpha-D-glucosamine = 3-O-(N-acetyl-beta-D-glucosaminyl-(1->4)-alpha-D-mannosyl)-L-threonyl-[protein] + UDP + H(+) [RHEA:37663]
Member. Genes: ENSMODG00000008349.4 (F7EK79)
  3-O-[beta-D-Xyl-(1->4)-Rib-ol-P-Rib-ol-P-3-beta-D-GalNAc-(1->3)-beta-D-GlcNAc-(1->4)-(O-6-P-alpha-D-Man)]-Thr-[protein] + UDP-alpha-D-glucuronate = 3-O-[beta-D-GlcA-(1->3)-beta-D-Xyl-(1->4)-Rib-ol-P-Rib-ol-P-3-beta-D-GalNAc-(1->3)-beta-D-GlcNAc-(1->4)-(O-6-P-alpha-D-Man)]-Thr-[protein] + UDP + H(+) [RHEA:46860]
Member. Genes: LOC100018242 (F6UWP1), LOC100009874 (F6VTF1), LOC100009916 (F6VTL2), ENSMODG00000006773.2 (F7BTQ8), ENSMODG00000004363.3 (H9H651), ENSMODG00000049205.1 (A0A5F8G377), ENSMODG00000050748.1 (A0A5F8GVU2)
  a ganglioside GM1 + GDP-beta-L-fucose = a ganglioside Fuc-GM1 + GDP + H(+) [RHEA:48292]
Member: polypeptide N-acetylgalactosaminyltransferase (EC 2.4.1.41). Genes: ENSMODG00000008702.3 (F6PWL5), GALNT11 (F6QH16), GALNT16 (F6VPF9), GALNT14 (F6VYP5), ENSMODG00000015333.4 (F6XFH4), GALNT2 (F7B0K9), ENSMODG00000003514.4 (F7C801), ENSMODG00000006471.4 (F7FG90)
  L-threonyl-[protein] + UDP-N-acetyl-alpha-D-galactosamine = a 3-O-[N-acetyl-alpha-D-galactosaminyl]-L-threonyl-[protein] + UDP + H(+) [RHEA:52424]
  L-seryl-[protein] + UDP-N-acetyl-alpha-D-galactosamine = a 3-O-[N-acetyl-alpha-D-galactosaminyl]-L-seryl-[protein] + UDP + H(+) [RHEA:23956]
Member: ditrans,polycis-polyprenyl diphosphate synthase [(2E,6E)-farnesyl diphosphate specific] (EC 2.5.1.87). Genes: NUS1 (F7CFL0)
  n isopentenyl diphosphate + (2E,6E)-farnesyl diphosphate = a di-trans,poly-cis-polyprenyl diphosphate + n diphosphate [RHEA:53008]
Member: dolichyl-phosphate-mannose--protein mannosyltransferase (EC 2.4.1.109). Genes: POMT1 (F6PJ87)
  a di-trans,poly-cis-dolichyl beta-D-mannosyl phosphate + L-threonyl-[protein] = 3-O-(alpha-D-mannosyl)-L-threonyl-[protein] + a di-trans,poly-cis-dolichyl phosphate + H(+) [RHEA:53396]
  a di-trans,poly-cis-dolichyl beta-D-mannosyl phosphate + L-seryl-[protein] = 3-O-(alpha-D-mannosyl)-L-seryl-[protein] + a di-trans,poly-cis-dolichyl phosphate + H(+) [RHEA:17377]
Member: D-ribitol-5-phosphate cytidylyltransferase (EC 2.7.7.40). Genes: ENSMODG00000001646.4 (F6T7P2)
  D-ribulose 5-phosphate + CTP + H(+) = CDP-D-ribulose + diphosphate [RHEA:53612]
  D-ribitol 5-phosphate + CTP + H(+) = CDP-L-ribitol + diphosphate [RHEA:12456]
  D-ribose 5-phosphate + CTP + H(+) = CDP-D-ribose + diphosphate [RHEA:53872]
Member: D-ribitol-5-phosphate cytidylyltransferase (EC 2.7.7.40). Genes: ENSMODG00000001646.4 (A0A5F8HG34)
  D-ribulose 5-phosphate + CTP + H(+) = CDP-D-ribulose + diphosphate [RHEA:53612]
  D-ribose 5-phosphate + CTP + H(+) = CDP-D-ribose + diphosphate [RHEA:53872]
  D-ribitol 5-phosphate + CTP + H(+) = CDP-L-ribitol + diphosphate [RHEA:12456]
Member: D-ribitol-5-phosphate cytidylyltransferase (EC 2.7.7.40). Genes: ENSMODG00000001646.4 (A0A5F8H5U8)
  D-ribose 5-phosphate + CTP + H(+) = CDP-D-ribose + diphosphate [RHEA:53872]
  D-ribulose 5-phosphate + CTP + H(+) = CDP-D-ribulose + diphosphate [RHEA:53612]
  D-ribitol 5-phosphate + CTP + H(+) = CDP-L-ribitol + diphosphate [RHEA:12456]
Member. Genes: ENSMODG00000002106.4 (F6UGR6)
  3-O-(alpha-D-mannosyl)-L-threonyl-[protein] + UDP-N-acetyl-alpha-D-glucosamine = 3-O-(N-acetyl-beta-D-glucosaminyl-(1->2)-alpha-D-mannosyl)-L-threonyl-[protein] + UDP + H(+) [RHEA:54128]
Member. Genes: FUT7 (F6T3M3)
  an N-acetyl-alpha-neuraminyl-(2->3)-beta-D-galactosyl-(1->4)-N-acetyl-beta-D-glucosaminyl derivative + GDP-beta-L-fucose = an alpha-Neu5Ac-(2->3)-beta-D-Gal-(1->4)-[alpha-L-Fuc-(1->3)]-beta-D-GlcNAc derivative + GDP + H(+) [RHEA:56076]
Member: 4-galactosyl-N-acetylglucosaminide 3-alpha-L-fucosyltransferase (EC 2.4.1.152); 3-galactosyl-N-acetylglucosaminide 4-alpha-L-fucosyltransferase (EC 2.4.1.65). Genes: LOC100015438 (H9H6T4)
  an N-acetyl-alpha-neuraminyl-(2->3)-beta-D-galactosyl-(1->4)-N-acetyl-beta-D-glucosaminyl derivative + GDP-beta-L-fucose = an alpha-Neu5Ac-(2->3)-beta-D-Gal-(1->4)-[alpha-L-Fuc-(1->3)]-beta-D-GlcNAc derivative + GDP + H(+) [RHEA:56076]
  a beta-D-galactosyl-(1->4)-N-acetyl-beta-D-glucosaminyl derivative + GDP-beta-L-fucose = a beta-D-galactosyl-(1->4)-[alpha-L-fucosyl-(1->3)]-N-acetyl-beta-D-glucosaminyl derivative + GDP + H(+) [RHEA:14257]
  an alpha-Neu5Ac-(2->3)-beta-D-Gal-(1->4)-beta-D-GlcNAc-(1->3)-beta-D-Gal-(1->4)-[alpha-L-Fuc-(1->3)]-beta-D-GlcNAc derivative + GDP-beta-L-fucose = an alpha-Neu5Ac-(2->3)-beta-D-Gal-(1->4)-[alpha-L-Fuc-(1->3)]-beta-D-GlcNAc-(1->3)-beta-D-Gal-(1->4)-[alpha-L-Fuc-(1->3)]-beta-D-GlcNAc derivative + GDP + H(+) [RHEA:52864]
  beta-D-galactosyl-(1->4)-N-acetyl-D-glucosamine + GDP-beta-L-fucose = beta-D-galactosyl-(1->4)-[alpha-L-fucosyl-(1->3)]-N-acetyl-D-glucosamine + GDP + H(+) [RHEA:62824]
  a beta-D-galactosyl-(1->3)-N-acetyl-beta-D-glucosaminyl derivative + GDP-beta-L-fucose = a beta-D-galactosyl-(1->3)-[alpha-L-fucosyl-(1->4)]-N-acetyl-beta-D-glucosaminyl derivative + GDP + H(+) [RHEA:23628]
  an alpha-Neu5Ac-(2->3)-beta-D-Gal-(1->3)-D-GlcNAc derivative + GDP-beta-L-fucose = an alpha-Neu5Ac-(2->3)-beta-D-Gal-(1->3)-[alpha-L-Fuc-(1->4)]-beta-D-GlcNAc derivative + GDP + H(+) [RHEA:62904]
Member: 4-galactosyl-N-acetylglucosaminide 3-alpha-L-fucosyltransferase (EC 2.4.1.152). Genes: FUT9 (F6U690)
  an N-acetyl-alpha-neuraminyl-(2->3)-beta-D-galactosyl-(1->4)-N-acetyl-beta-D-glucosaminyl derivative + GDP-beta-L-fucose = an alpha-Neu5Ac-(2->3)-beta-D-Gal-(1->4)-[alpha-L-Fuc-(1->3)]-beta-D-GlcNAc derivative + GDP + H(+) [RHEA:56076]
  a beta-D-galactosyl-(1->4)-N-acetyl-beta-D-glucosaminyl derivative + GDP-beta-L-fucose = a beta-D-galactosyl-(1->4)-[alpha-L-fucosyl-(1->3)]-N-acetyl-beta-D-glucosaminyl derivative + GDP + H(+) [RHEA:14257]
  an alpha-Neu5Ac-(2->3)-beta-D-Gal-(1->4)-beta-D-GlcNAc-(1->3)-beta-D-Gal-(1->4)-beta-D-GlcNAc derivative + GDP-beta-L-fucose = an alpha-Neu5Ac-(2->3)-beta-D-Gal-(1->4)-beta-D-GlcNAc-(1->3)-beta-D-Gal-(1->4)-[alpha-L-Fuc-(1->3)]-beta-D-GlcNAc derivative + GDP + H(+) [RHEA:68044]
  a neolactoside nLc4Cer + GDP-beta-L-fucose = a neolactoside III(3)-alpha-Fuc-nLc4Cer + GDP + H(+) [RHEA:48376]
  an alpha-L-Fuc-(1->2)-beta-D-Gal-(1->4)-beta-D-GlcNAc derivative + GDP-beta-L-fucose = an alpha-L-Fuc-(1->2)-beta-D-Gal-(1->4)-[alpha-L-Fuc-(1->3)]-beta-D-GlcNAc derivative + GDP + H(+) [RHEA:77191]
  alpha-D-galactosyl-(1->3)-beta-D-galactosyl-(1->4)-N-acetyl-beta-D-glucosaminyl-(1->3)-beta-D-galactosyl-(1->4)-beta-D-glucosyl-(1<->1')-ceramide + GDP-beta-L-fucose = a neolactoside IV(3)-alpha-Gal,III(3)-alpha-Fuc-nLc4Cer + GDP + H(+) [RHEA:48380]
  alpha-N-glycoloylneuraminosyl-(2->3)-beta-D-galactosyl-(1->4)-N-acetyl-beta-D-glucosaminyl-(1->3)-beta-D-galactosyl-(1->4)-N-acetyl-beta-D-glucosaminyl-(1->3)-beta-D-galactosyl-(1->4)-beta-D-glucosyl-(1<->1')-ceramide + GDP-beta-L-fucose = alpha-N-glycoloylneuraminosyl-(2->3)-beta-D-galactosyl-(1->4)-N-acetyl-beta-D-glucosaminyl-(1->3)-beta-D-galactosyl-(1->4)-[alpha-L-fucosyl-(1->3)]-N-acetyl-beta-D-glucosaminyl-(1->3)-beta-D-galactosyl-(1->4)-beta-D-glucosyl-(1<->1')-ceramide + GDP + H(+) [RHEA:48388]
  beta-D-Gal-(1->4)-beta-D-GlcNAc-(1->3)-beta-D-Gal-(1->4)-D-Glc + GDP-beta-L-fucose = beta-D-Gal-(1->4)-[alpha-L-Fuc-(1->3)]-beta-D-GlcNAc-(1->3)-beta-D-Gal-(1->4)-D-Glc + GDP + H(+) [RHEA:77187]
Member: 4-galactosyl-N-acetylglucosaminide 3-alpha-L-fucosyltransferase (EC 2.4.1.152). Genes: FUT9 (A0A5F8HBF0)
  an N-acetyl-alpha-neuraminyl-(2->3)-beta-D-galactosyl-(1->4)-N-acetyl-beta-D-glucosaminyl derivative + GDP-beta-L-fucose = an alpha-Neu5Ac-(2->3)-beta-D-Gal-(1->4)-[alpha-L-Fuc-(1->3)]-beta-D-GlcNAc derivative + GDP + H(+) [RHEA:56076]
  a beta-D-galactosyl-(1->4)-N-acetyl-beta-D-glucosaminyl derivative + GDP-beta-L-fucose = a beta-D-galactosyl-(1->4)-[alpha-L-fucosyl-(1->3)]-N-acetyl-beta-D-glucosaminyl derivative + GDP + H(+) [RHEA:14257]
  an alpha-Neu5Ac-(2->3)-beta-D-Gal-(1->4)-beta-D-GlcNAc-(1->3)-beta-D-Gal-(1->4)-beta-D-GlcNAc derivative + GDP-beta-L-fucose = an alpha-Neu5Ac-(2->3)-beta-D-Gal-(1->4)-beta-D-GlcNAc-(1->3)-beta-D-Gal-(1->4)-[alpha-L-Fuc-(1->3)]-beta-D-GlcNAc derivative + GDP + H(+) [RHEA:68044]
  a neolactoside nLc4Cer + GDP-beta-L-fucose = a neolactoside III(3)-alpha-Fuc-nLc4Cer + GDP + H(+) [RHEA:48376]
  an alpha-L-Fuc-(1->2)-beta-D-Gal-(1->4)-beta-D-GlcNAc derivative + GDP-beta-L-fucose = an alpha-L-Fuc-(1->2)-beta-D-Gal-(1->4)-[alpha-L-Fuc-(1->3)]-beta-D-GlcNAc derivative + GDP + H(+) [RHEA:77191]
  alpha-N-glycoloylneuraminosyl-(2->3)-beta-D-galactosyl-(1->4)-N-acetyl-beta-D-glucosaminyl-(1->3)-beta-D-galactosyl-(1->4)-N-acetyl-beta-D-glucosaminyl-(1->3)-beta-D-galactosyl-(1->4)-beta-D-glucosyl-(1<->1')-ceramide + GDP-beta-L-fucose = alpha-N-glycoloylneuraminosyl-(2->3)-beta-D-galactosyl-(1->4)-N-acetyl-beta-D-glucosaminyl-(1->3)-beta-D-galactosyl-(1->4)-[alpha-L-fucosyl-(1->3)]-N-acetyl-beta-D-glucosaminyl-(1->3)-beta-D-galactosyl-(1->4)-beta-D-glucosyl-(1<->1')-ceramide + GDP + H(+) [RHEA:48388]
  alpha-D-galactosyl-(1->3)-beta-D-galactosyl-(1->4)-N-acetyl-beta-D-glucosaminyl-(1->3)-beta-D-galactosyl-(1->4)-beta-D-glucosyl-(1<->1')-ceramide + GDP-beta-L-fucose = a neolactoside IV(3)-alpha-Gal,III(3)-alpha-Fuc-nLc4Cer + GDP + H(+) [RHEA:48380]
  beta-D-Gal-(1->4)-beta-D-GlcNAc-(1->3)-beta-D-Gal-(1->4)-D-Glc + GDP-beta-L-fucose = beta-D-Gal-(1->4)-[alpha-L-Fuc-(1->3)]-beta-D-GlcNAc-(1->3)-beta-D-Gal-(1->4)-D-Glc + GDP + H(+) [RHEA:77187]
Member: 4-galactosyl-N-acetylglucosaminide 3-alpha-L-fucosyltransferase (EC 2.4.1.152). Genes: ENSMODG00000024373.2 (F6ZTC1)
  an N-acetyl-alpha-neuraminyl-(2->3)-beta-D-galactosyl-(1->4)-N-acetyl-beta-D-glucosaminyl derivative + GDP-beta-L-fucose = an alpha-Neu5Ac-(2->3)-beta-D-Gal-(1->4)-[alpha-L-Fuc-(1->3)]-beta-D-GlcNAc derivative + GDP + H(+) [RHEA:56076]
  a beta-D-galactosyl-(1->4)-N-acetyl-beta-D-glucosaminyl derivative + GDP-beta-L-fucose = a beta-D-galactosyl-(1->4)-[alpha-L-fucosyl-(1->3)]-N-acetyl-beta-D-glucosaminyl derivative + GDP + H(+) [RHEA:14257]
  an alpha-Neu5Ac-(2->3)-beta-D-Gal-(1->4)-beta-D-GlcNAc-(1->3)-beta-D-Gal-(1->4)-beta-D-GlcNAc derivative + GDP-beta-L-fucose = an alpha-Neu5Ac-(2->3)-beta-D-Gal-(1->4)-beta-D-GlcNAc-(1->3)-beta-D-Gal-(1->4)-[alpha-L-Fuc-(1->3)]-beta-D-GlcNAc derivative + GDP + H(+) [RHEA:68044]
  an alpha-Neu5Ac-(2->3)-beta-D-Gal-(1->4)-beta-D-GlcNAc6S derivative + GDP-beta-L-fucose = an alpha-Neu5Ac-(2->3)-beta-D-Gal-(1->4)-[alpha-L-Fuc-(1->3)]-beta-D-GlcNAc6S derivative + GDP + H(+) [RHEA:62004]
Member. Genes: ENSMODG00000018642.4 (F7B290), ENSMODG00000008835.4 (F7CUX4)
  N(4)-(alpha-D-Man-(1->2)-alpha-D-Man-(1->2)-alpha-D-Man-(1->3)-[alpha-D-Man-(1->2)-alpha-D-Man-(1->3)-[alpha-D-Man-(1->2)-alpha-D-Man-(1->6)]-alpha-D-Man-(1->6)]-beta-D-Man-(1->4)-beta-D-GlcNAc-(1->4)-beta-D-GlcNAc)-L-asparaginyl-[protein] (N-glucan mannose isomer 9A1,2,3B1,2,3) + UDP-alpha-D-glucose = N(4)-(alpha-D-Glc-(1->3)-alpha-D-Man-(1->2)-alpha-D-Man-(1->2)-alpha-D-Man-(1->3)-[alpha-D-Man-(1->2)-alpha-D-Man-(1->3)-[alpha-D-Man-(1->2)-alpha-D-Man-(1->6)]-alpha-D-Man-(1->6)]-beta-D-Man-(1->4)-beta-D-GlcNAc-(1->4)-beta-D-GlcNAc)-L-asparaginyl-[protein] + UDP + H(+) [RHEA:61304]
Member: peptide-O-fucosyltransferase (EC 2.4.1.221). Genes: ENSMODG00000019462.4 (A0A5F8GNJ4)
  L-seryl-[protein] + GDP-beta-L-fucose = 3-O-(alpha-L-fucosyl)-L-seryl-[protein] + GDP + H(+) [RHEA:63644]
  L-threonyl-[protein] + GDP-beta-L-fucose = 3-O-(alpha-L-fucosyl)-L-threonyl-[protein] + GDP + H(+) [RHEA:70491]
Member: peptide-O-fucosyltransferase (EC 2.4.1.221). Genes: ENSMODG00000000355.3 (F6RUA2), ENSMODG00000019462.4 (F6RWM1), POFUT3 (F7FP77)
  L-threonyl-[protein] + GDP-beta-L-fucose = 3-O-(alpha-L-fucosyl)-L-threonyl-[protein] + GDP + H(+) [RHEA:70491]
  L-seryl-[protein] + GDP-beta-L-fucose = 3-O-(alpha-L-fucosyl)-L-seryl-[protein] + GDP + H(+) [RHEA:63644]
Member: polyprenal reductase (EC 1.3.1.94); 3-oxo-5alpha-steroid 4-dehydrogenase (NADP(+)) (EC 1.3.1.22). Genes: SRD5A3 (A0A5F8H8A2)
  a di-trans,poly-cis-dolichal + NADP(+) = a di-trans,poly-cis-polyprenal + NADPH + H(+) [RHEA:80727]
  a 3-oxo-5alpha-steroid + NADP(+) = a 3-oxo-Delta(4)-steroid + NADPH + H(+) [RHEA:54384]
  17beta-hydroxy-5alpha-androstan-3-one + NADP(+) = testosterone + NADPH + H(+) [RHEA:50820]
  androst-4-ene-3,17-dione + NADPH + H(+) = 5alpha-androstan-3,17-dione + NADP(+) [RHEA:50816]
Other members. Genes: ENSMODG00000006826.5 (F6PG76), ENSMODG00000018265.3 (F6Q6F9), GALNT12 (F6T058), GALNT1 (F6TU35), TMTC1 (F6UAD1), ENSMODG00000004227.4 (F6UBT0), RPN2 (F6VUZ5), ENSMODG00000004371.3 (F6W927), ENSMODG00000004770.4 (F6WKY0), ENSMODG00000004615.3 (F6Y3C1), RPN1 (F6YJ80), ENSMODG00000014471.4 (F7A5E1), ENSMODG00000024342.2 (F7B5K1), ENSMODG00000008440.4 (F7CCJ4), DAD1 (F7CZ61), TMTC4 (F7EDY0), TMTC3 (F7EP59), ENSMODG00000020487.4 (F7F5F8), ENSMODG00000015962.4 (F7FDG3), TUSC3 (F7FZ97), MAGT1 (F7G9H4), DPM2 (A0A5F8GFF3), ENSMODG00000037052.1 (A0A5F8GG88), ENSMODG00000002674.3 (A0A5F8GGF4), ENSMODG00000046811.1 (A0A5F8GR25), GALNT14 (A0A5F8GTV4), OSTC (A0A5F8H7T0)
